One subsystem of EMBL GEMs Aliifodinibius roseus DSM 21986, a genome-scale metabolic model of Aliifodinibius roseus DSM 21986: 8 reactions and 6 genes.
The model file names no subsystems; reactions are grouped by the subsystem or pathway that their identifiers have in BiGG, VMH, KEGG or MetaCyc, so a group may be only a fragment of its pathway.

reaction | equation | compartment | EC | gene rule | PMID
Acyl Carrier Protein Synthase | CoA + H2O -> 2 H+ + Pantetheine 4'-phosphate + Adenosine 3',5'-bisphosphate | cytosol | 3.6.1.- | WP_073067093.1 | -
Hydroxymethylpyrimidine kinase (CTP) | 4-Amino-5-hydroxymethyl-2-methylpyrimidine + CTP -> 4-Amino-2-methyl-5-phosphomethylpyrimidine + CDP + H+ | cytosol | - | WP_073067462.1 | -
Hydroxymethylpyrimidine kinase (UTP) | 4-Amino-5-hydroxymethyl-2-methylpyrimidine + UTP -> 4-Amino-2-methyl-5-phosphomethylpyrimidine + H+ + UDP | cytosol | - | WP_073067462.1 | -
Hydroxymethylpyrimidine kinase (GTP) | 4-Amino-5-hydroxymethyl-2-methylpyrimidine + GTP -> 4-Amino-2-methyl-5-phosphomethylpyrimidine + GDP + H+ | cytosol | - | WP_073067462.1 | -
Phosphopantothenate-cysteine ligase | D-4'-Phosphopantothenate + CTP + L-Cysteine -> N-((R)-4-Phosphopantothenoyl)-L-cysteine + CDP + H+ + Phosphate | cytosol | 6.3.2.5 | WP_073060188.1 | -
Oxygen Independent coproporphyrinogen-III oxidase | 2 S-Adenosyl-L-methionine + Coproporphyrinogen III + 2 NADPH + 2 Ferredoxin (oxidized form 4:2) -> 2 CO2 + 2 5'-Deoxyadenosine + 2 H+ + 2 L-Methionine + 2 NADP+ + Protoporphyrinogen IX + 2 Ferredoxin (reduced form 4:2) | cytosol | - | WP_073067443.1 | -
2C-methyl-D-erythritol 2,4 cyclodiphosphate dehydratase | 2-C-methyl-D-erythritol 2,4-cyclodiphosphate + H+ + Ferredoxin (reduced form 4:2) -> 1-hydroxy-2-methyl-2-(E)-butenyl 4-diphosphate + H2O + Ferredoxin (oxidized form 4:2) | cytosol | - | WP_073059048.1 | -
Protoporphyrinogen oxidase (anaerobic, FAD) | 3 FAD + Protoporphyrinogen IX -> 3 FADH2 + Protoporphyrin | cytosol | - | WP_073059181.1 | -

Subsystem: Vitamins and Cofactor Biosynthesis